DNA replication in Bacillus pumilus SAFR-032

Class: Genetic information processing. Proteins placed by automatic annotation (unreviewed entries).

Member: ribonucleoside-diphosphate reductase (EC 1.17.4.1). Genes: BPUM_1629 (A8FDJ4), BPUM_1630 (A8FDJ5)
  a 2'-deoxyribonucleoside 5'-diphosphate + [thioredoxin]-disulfide + H2O = a ribonucleoside 5'-diphosphate + [thioredoxin]-dithiol [RHEA:23252]
